Subunit: DYNLL1
Organism: Homo sapiens

Predicted complexes listed under this subunit:
1. DYNLL1, ZMYM4 [hu.MAP]
2. DYNLL1, GLCCI1 [hu.MAP]
3. HMMR, DYNLL1, SACK1D [hu.MAP]
4. DYNLL1, KANK1, FBXO30 [hu.MAP2]
5. DYNLL1, KANK1, KIF21A, TLK1 [hu.MAP]
6. DYNLL1, KANK1, KIF21A, DYNLL2 [hu.MAP]
7. DYNLL1, KANK1, FAM117B, KIF21A [hu.MAP]
8. DYNLL1, ZMYND11, ZHX1 [CFinder, Compleat]
9. HMMR, DYNLL1, ZMYM4, GLCCI1, SACK1D, TLK1 [hu.MAP]
10. ZNF609, DYNLL1, EML3, TLK2, GLCCI1, FBXO30, TLK1 [hu.MAP2]
11. DYNLL1, ZMYM4, FAM117B, TLK2, GLCCI1, DYNLL2, TLK1 [hu.MAP]
12. BLTP3B, ATMIN, DYNLL1, KANK1, FAM117B, ZNF710, ZNF608 [hu.MAP3]
13. DYNC1I1, DYNC1LI2, DYNLL1, MORC3, ZNF710, DYNLL2, ZNF608 [hu.MAP3]
14. DYNC1I1, DNAL4, DYNLL1, PFKP, DYNLL2, STRN4 [Compleat, NetworkBlast]
15. IGF1R, IRS1, DYNLL1, PIK3R3, SMURF1, ARHGEF12 [Compleat, NetworkBlast]
16. ATMIN, DNAL4, DYNLL1, TP53BP1, MORC3, ZNF710, DYNLL2, ZNF608 [hu.MAP3]
17. DYNC1I1, DNAL4, DYNLL1, DYNC1H1, DYNLL2, MYO5A [Compleat, NetworkBlast]
18. CBX5, DYNLL1, CBX1, HSPA14, CBX3, POGZ, ZNF283 [Compleat, NetworkBlast]
19. ATMIN, BCL2L11, DYNLL1, TP53BP1, MORC3, ZNF710, DYNLL2, ZNF608 [hu.MAP3]
20. BLTP3B, DYNC1I1, DYNLL1, MORC3, KANK1, FAM117B, ZNF710, DYNLL2, ZNF608 [hu.MAP3]
21. ATMIN, BCL2L11, DNAL4, DYNLL1, KCNJ10, TP53BP1, MORC3, STOX1, ZNF710, DYNLL2, ZNF608 [hu.MAP3]
22. DYNC1LI2, PLOD3, DYNLT3, DYNLL1, DYNLT1, DYNC1H1, RAVER1, PHKB, DYNLRB1, DYNC1LI1 [Havugimana2012]
23. BLTP3B, DYNC1I1, HMMR, DYNLT3, DYNLL1, MORC3, KANK1, FAM117B, GLCCI1, ZNF710, SECISBP2L, DYNLL2, SACK1D, DYNLRB1, ZNF608 [hu.MAP3]
24. DYNC1I1, DYNC1LI2, DYNLT3, PCBP4, DYNLL1, DYNLT1, DYNC1I2, MORC3, DYNC1H1, ZNF710, DYNC2I2, DYNLL2, DYNLRB1, ZNF608, DYNC1LI1 [hu.MAP3]
25. DYNC1I1, DYNC1LI2, DNAL4, DYNLT3, PCBP4, DYNLL1, DYNLT1, DYNC1I2, DYNC1H1, LETM2, ANKRD20A1, WWC2, STOX1, N4BP2, ZNF710, DYNLT5, DYNC2I1, DYNLT2B, DYNC2I2, DYNLL2, CDADC1, WDR13, DYNLRB1, KCNQ5, STOX2, ZNF608, C2CD2, DYNC1LI1 [hu.MAP3]
26. BLTP3B, DYNC1I1, ZNF609, DYNC1LI2, HMMR, CEP152, DNAL4, KRT18, DYNLT3, PCBP4, DYNLL1, DYNLT1, TP53BP1, DYNC1I2, DYNC1H1, KANK1, GOLGB1, NRF1, LETM2, ARSH, IFFO2, ANKRD20A1, SPATA1, WWC2, SUMO4, FAM117B, FBXO38, TLK2, N4BP2, GLCCI1, ZNF710, DYNLT5, FBXO30, DYNC2I1, DYNLT2B, SECISBP2L, DYNC2I2, DYNLL2, CDADC1, WDR13, SACK1D, DYNLRB1, GPHN, KCNQ5, ZMYM2, TRPS1, TLK1, ZNF608, CIZ1, KNSTRN, DYNC1LI1 [hu.MAP3]